Organism: Acinetobacter venetianus RAG-1 = CIP 110063. Proteins placed by automatic annotation (unreviewed entries).

Member: enoyl-[acyl-carrier-protein] reductase (NADH) (EC 1.3.1.9). Genes: F959_03005 (N8ZQH3)
  a 2,3-saturated acyl-[ACP] + NAD(+) = a (2E)-enoyl-[ACP] + NADH + H(+) [RHEA:10240]
Member: 3-oxoacyl-[acyl-carrier-protein] reductase (EC 1.1.1.100). Genes: F959_02798 (N8ZWY0)
  a (3R)-hydroxyacyl-[ACP] + NADP(+) = a 3-oxoacyl-[ACP] + NADPH + H(+) [RHEA:17397]
Member: beta-ketoacyl-[acyl-carrier-protein] synthase I (EC 2.3.1.41). Genes: F959_02755 (N8ZWV2)
  a fatty acyl-[ACP] + malonyl-[ACP] + H(+) = a 3-oxoacyl-[ACP] + holo-[ACP] + CO2 [RHEA:22836]
  (3Z)-decenoyl-[ACP] + malonyl-[ACP] + H(+) = 3-oxo-(5Z)-dodecenoyl-[ACP] + holo-[ACP] + CO2 [RHEA:54940]
Other members. Genes: acpP (F959_02797, N8YHG8), acpP (F959_02796, N8YHT5), F959_00569 (N8YNX4), acpP (F959_00583, N8YPA1), acpP (F959_02795, N8ZXJ7), F959_01786 (N8ZYW9)

Pathway: fatty acid biosynthesis (lipid metabolism) in Acinetobacter venetianus RAG-1 = CIP 110063.
